Organism: Daucus carota
Source: MapMan bin assignment (PLAZA 5.0)

TAF module shared with SAGA/TFIId complexes (9):
DCAR_023344, DCAR_019732, DCAR_009154, DCAR_016127, DCAR_016645, DCAR_002631, DCAR_015265, DCAR_020711, DCAR_020712

TFIId complex (18):
DCAR_016614, DCAR_009024, DCAR_001680, DCAR_014609, DCAR_002562, DCAR_012809, DCAR_008727, DCAR_030406, DCAR_019148, DCAR_016867, DCAR_030468, DCAR_008851, DCAR_020821, DCAR_025438, DCAR_007769, DCAR_001432, DCAR_009248, DCAR_002518

SAGA complex (21):
DCAR_026425, DCAR_014905, DCAR_025997, DCAR_025615, DCAR_028279, DCAR_021095, DCAR_002093, DCAR_019148, DCAR_021468, DCAR_029114, DCAR_001681, DCAR_000731, DCAR_030468, DCAR_018443, DCAR_011960, DCAR_015647, DCAR_015064, DCAR_008727, DCAR_029113, DCAR_021384, DCAR_002518

MEDIATOR complex (45):
DCAR_000515, DCAR_002493, DCAR_002842, DCAR_003287, DCAR_003830, DCAR_006547, DCAR_007321, DCAR_007600, DCAR_007625, DCAR_007818, DCAR_008141, DCAR_008608, DCAR_009127, DCAR_009290, DCAR_011870, DCAR_012449, DCAR_012709, DCAR_013651, DCAR_014647, DCAR_014751, DCAR_014816, DCAR_014873, DCAR_016386, DCAR_018405, DCAR_018605,
DCAR_018883, DCAR_020603, DCAR_021623, DCAR_022245, DCAR_023243, DCAR_024573, DCAR_024738, DCAR_024739, DCAR_026438, DCAR_026720, DCAR_026818, DCAR_026977, DCAR_027354, DCAR_027882, DCAR_028097, DCAR_029576, DCAR_029760, DCAR_030256, DCAR_030591, DCAR_030619

MapMan bin: RNA biosynthesis > RNA polymerase II-dependent transcription > transcription co-activation
Identifier: 15.3.4
Parent bin: RNA biosynthesis > RNA polymerase II-dependent transcription
Child terms with annotated genes: RNA biosynthesis > RNA polymerase II-dependent transcription > transcription co-activation > TAF module shared with SAGA/TFIId complexes (9); RNA biosynthesis > RNA polymerase II-dependent transcription > transcription co-activation > TFIId complex (18); RNA biosynthesis > RNA polymerase II-dependent transcription > transcription co-activation > SAGA complex (21); RNA biosynthesis > RNA polymerase II-dependent transcription > transcription co-activation > MEDIATOR complex (45)
